Oryzalexin S biosynthesis

Organism: Rosa chinensis
Source: Plant Reactome R-RCH-1119521; GO: diterpene phytoalexin biosynthetic process (GO:0051502)

Inferred computationally, by protein orthology, from the curated rice pathway; names of forms and residue numbers follow that pathway's proteins.

Parent pathway: Secondary metabolism

Steps:

Reaction 1: syn-copalyl diphosphate->stemar-13-ene
Reaction: syn-copalyl diphosphate => stemar-13-ene
Location: plastid stroma
Catalyst: Homologues of ent-sandaracopimaradiene synthase (LOC_OS12G30824.1)
Where:
  syn-copalyl diphosphate = 5alpha,9beta,10alpha-labda-8(20),13-dien-15-yl diphosphate
  Homologues of ent-sandaracopimaradiene synthase (LOC_OS12G30824.1) = any of LOC112164573, RchiOBHm_Chr5g0023441, RchiOBHm_Chr5g0023641

Genes (3): LOC112164573, RchiOBHm_Chr5g0023441, RchiOBHm_Chr5g0023641